Pyrodictium abyssi AV2
======================

Carbohydrate-active enzymes of this genome, by CAZy family (locus or protein name [GenBank protein]).
Taxonomy ID: 54256
Lineage: cellular organisms; Archaea; Thermoproteati; Thermoproteota; Thermoprotei; Desulfurococcales; Pyrodictiaceae; Pyrodictium
Glycoside Hydrolases (GH) in 5 proteins; GlycosylTransferases (GT) in 10 proteins

GH12 (1): PABY_05840 (fragment) [BES81017.1]
GH99 (1): PABY_02070 [BES80640.1]
GH130 (1): PABY_03820 [BES80815.1]
GH191 (2): PABY_14260 (fragment) [BES81859.1]; PABY_14270 (fragment) [BES81860.1]
GT2 (2): PABY_14960 [BES81929.1]; PABY_23870 [BES82820.1]
GT4 (5): PABY_18300 [BES82263.1]; PABY_19440 [BES82377.1]; PABY_19430 [BES82376.1]; PABY_19450 (fragment) [BES82378.1]; PABY_10230 [BES81456.1]
GT55 (1): PABY_00960 (MpgS) [BES80529.1]
GT66 (1): PABY_09770 [BES81410.1]
GT115 (1): PABY_19350 [BES82368.1]